RNA processing > RNA modification > tRNA methylation > TRM7-TRM732/TRM734 tRNA cytidine/guanosine-methyltransferase complex > component TRM732
Carpinus fangiana, MapMan bin assignment (PLAZA 5.0)

Identifier: 16.5.7.2.2
Parent bin: RNA processing > RNA modification > tRNA methylation > TRM7-TRM732/TRM734 tRNA cytidine/guanosine-methyltransferase complex

Genes assigned to this bin (1):
- Cfa007537
